A KEGG organism pathway
Organism: Prevotella scopos (Prokaryotes > Bacteria > Bacteroidota > Prevotella)
Projected from a reference pathway through KEGG orthologs, so not all of it need apply to this organism.
Only part of this genome's gene assignments is listed here.

Interactions and regulation (reference wiring, genes placed by orthology):
J4856_03310 [acrA] binds J4856_03305 [acrB].
lpxA activates KDO2-lipid A.

Genes:
lpxA (J4856_09040): acyl-ACP--UDP-N-acetylglucosamine O-acyltransferase [K00677; EC 2.3.1.129]
J4856_04760: N-acetylmuramoyl-L-alanine amidase [K01448; EC 3.5.1.28]
J4856_03310: efflux RND transporter periplasmic adaptor subunit [K03585]
J4856_00115: serine protease [K04771; EC 3.4.21.107]
J4856_08130: trypsin-like peptidase domain-containing protein [K04771; EC 3.4.21.107]
J4856_03305: efflux RND transporter permease subunit [K18138]

Name of this pathway: Cationic antimicrobial peptide (CAMP) resistance - Prevotella scopos
KEGG pathway pscj01503
Class: Human Diseases > Drug resistance: antimicrobial
